One subsystem of KBase model GCF_000092305.1, a genome-scale metabolic model of Methanocaldococcus infernus ME: 3 reactions.
The model file names no subsystems; reactions are grouped by the subsystem or pathway that their identifiers have in BiGG, VMH, KEGG or MetaCyc, so a group may be only a fragment of its pathway.

reaction | equation | compartment | EC | gene rule | PMID
b-ketoacyl synthetase (n-C16:1) | 6 H2O + 13 NADP + 8 CoA + 7 CO2 + hexadecenoate -> 13 NADPH + Acetyl-CoA + 19 H+ + 7 Malonyl-CoA | cytosol | - | - | -
b-ketoacyl synthetase (n-C18:1) | 15 NADPH + Acetyl-CoA + 22 H+ + 8 Malonyl-CoA -> 7 H2O + 15 NADP + 9 CoA + 8 CO2 + octadecenoate | cytosol | - | - | -
Fatty acid biosynthesis (n-C18:0) | 8 H2O + 16 NADP + 7 CO2 + 7 ACP + Octadecanoyl-ACP -> 16 NADPH + 15 H+ + Acetoacetyl-ACP + 7 Malonyl-acyl-carrierprotein- | cytosol | - | - | -

Subsystem: Fatty acid synthesis